A KEGG organism pathway
Organism: Streptantibioticus cattleyicolor NRRL 8057 = DSM 46488 (Prokaryotes > Bacteria > Actinomycetota > Streptantibioticus)
Genes are placed on KEGG's reference pathway by orthology. The organism may not use every step.

Reactions
* Perillyl aldehyde => Perillic acid. Perillyl aldehyde + H2O + NAD+ <=> Perillic acid + NADH + H+ (R06366, EC 1.2.1.3). Catalysed by aldehyde dehydrogenase (NAD+): SCATT_09150, SCATT_14190, SCATT_37930, SCATT_54090, SCATT_p02470, SCATT_p10990.
* (R)-Limonene => Limonene-1,2-epoxide. (R)-Limonene + NADH + Oxygen + H+ <=> Limonene-1,2-epoxide + NAD+ + H2O (R06398, EC 1.14.13.107). Catalysed by limonene 1,2-monooxygenase: SCATT_01270.
* (S)-Limonene => (4S)-Limonene-1,2-epoxide. (S)-Limonene + NADH + H+ + Oxygen <=> (4S)-Limonene-1,2-epoxide + NAD+ + H2O (R09385, EC 1.14.13.107). Catalysed by limonene 1,2-monooxygenase: SCATT_01270.
* (S)-Limonene => (4S)-Limonene-1,2-epoxide. (S)-Limonene + NADPH + Oxygen + H+ <=> (4S)-Limonene-1,2-epoxide + NADP+ + H2O (R09389, EC 1.14.13.107). Catalysed by limonene 1,2-monooxygenase: SCATT_01270.
* (R)-Limonene => Limonene-1,2-epoxide. (R)-Limonene + NADPH + Oxygen + H+ <=> Limonene-1,2-epoxide + NADP+ + H2O (R09393, EC 1.14.13.107). Catalysed by limonene 1,2-monooxygenase: SCATT_01270.

Compounds on the reference map, across all species
(S)-Limonene; (-)-trans-Carveol; (-)-Carvone; (-)-Perillyl alcohol; Perillyl aldehyde; (R)-Limonene; Limonene-1,2-epoxide; Limonene-1,2-diol; (+)-(S)-Carvone; (4R,6R)-cis-Carveol; (1R,2R,4R)-Dihydrocarveol; (1R,2S,4R)-Neo-dihydrocarveol; (1R,4R)-Dihydrocarvone; (1S,2S,4R)-Iso-dihydrocarveol; (1S,2R,4R)-Neoiso-dihydrocarveol; (1S,4R)-Iso-dihydrocarvone; (4R,7R)-4-Isopropenyl-7-methyl-2-oxo-oxepanone; (3S,6R)-6-Isopropenyl-3-methyl-2-oxo-oxepanone; (3R)-6-Hydroxy-3-isopropenyl-heptanoate; (3R)-3-Isopropenyl-6-oxoheptanoate; (5R)-6-Hydroxy-5-isopropenyl-2-methylhexanoate; (3R)-3-Isopropenyl-6-oxoheptanoyl-CoA; (4S,6S)-cis-Carveol; (+)-trans-Carveol; (1R,2S,4S)-Neoiso-dihydrocarveol; (1R,2R,4S)-Iso-dihydrocarveol; (1R,4S)-Iso-dihydrocarvone; (1S,2S,4S)-Dihydrocarveol; (4S,7R)-4-Isopropenyl-7-methyl-2-oxo-oxepanone; (1S,4S)-Dihydrocarvone; (1S,2R,4S)-Neo-dihydrocarveol; (3S)-6-Hydroxy-3-isopropenyl-heptanoate; (3S,6S)-6-Isopropenyl-3-methyl-2-oxo-oxepanone; (3S)-3-Isopropenyl-6-oxoheptanoate; (5S)-6-Hydroxy-5-isopropenyl-2-methylhexanoate; (3S)-3-Isopropenyl-6-oxoheptanoyl-CoA; Perillic acid; Perillyl-CoA; 2-Hydroxy-4-isopropenylcyclohexane-1-carboxyl-CoA; 4-Isopropenyl-2-oxy-cyclohexanecarboxyl-CoA; 3-Isopropenylpimelyl-CoA; (1S,4R)-1-Hydroxy-2-oxolimonene; (4R)-7-Hydroxy-4-isopropenyl-7-methyl-2-oxo-oxepanone; (4S)-Limonene-1,2-epoxide; (1R,2R,4S)-Limonene-1,2-diol; (1R,4S)-1-Hydroxy-2-oxolimonene; (4S)-7-Hydroxy-4-isopropenyl-7-methyl-2-oxo-oxepanone

Name of this pathway: Limonene and pinene degradation - Streptantibioticus cattleyicolor NRRL 8057 = DSM 46488
KEGG pathway scy00903
Class: Metabolism > Metabolism of terpenoids and polyketides
